Pathway: Tyrosine metabolism - Daphnia pulicaria
KEGG pathway dpz00350
Organism: Daphnia pulicaria (Eukaryotes > Animals > other Arthropods > Crustaceans)
The steps and any description are KEGG's general ones. This genome's genes are matched to them by orthology.
Class: Metabolism > Amino acid metabolism

[Tyrosine degradation, tyrosine => homogentisate (module M00044, complete in this genome)]
Step 1: L-Tyrosine <=> 3-(4-Hydroxyphenyl)pyruvate. L-Tyrosine + 2-Oxoglutarate <=> 3-(4-Hydroxyphenyl)pyruvate + L-Glutamate (R00734, EC 2.6.1.1, 2.6.1.5). Catalysed by tyrosine aminotransferase: Tat (124348992); aspartate aminotransferase, cytoplasmic: Got1 (124341700); aspartate aminotransferase, mitochondrial: Got2 (124336241).
Step 2: 3-(4-Hydroxyphenyl)pyruvate => Homogentisate. 3-(4-Hydroxyphenyl)pyruvate + Oxygen <=> Homogentisate + CO2 (R02521, EC 1.13.11.27). Catalysed by 4-hydroxyphenylpyruvate dioxygenase: 124315382.
Step 3: Homogentisate => 4-Maleylacetoacetate. Homogentisate + Oxygen <=> 4-Maleylacetoacetate (R02519, EC 1.13.11.5). Catalysed by homogentisate 1,2-dioxygenase: hgo (124347550).
Step 4: 4-Maleylacetoacetate <=> 4-Fumarylacetoacetate (R03181, EC 5.2.1.2). Catalysed by maleylacetoacetate isomerase: 124336802.
Step 5: 4-Fumarylacetoacetate => Acetoacetate + Fumarate. Acetoacetate + Fumarate <=> 4-Fumarylacetoacetate + H2O (R01364, EC 3.7.1.2). Catalysed by fumarylacetoacetase: Faa (124329118).

[Catecholamine biosynthesis, tyrosine => dopamine => noradrenaline => adrenaline (module M00042, partly present)]
Step 1: L-Tyrosine => 3,4-Dihydroxy-L-phenylalanine. Tetrahydrobiopterin + L-Tyrosine + Oxygen <=> 3,4-Dihydroxy-L-phenylalanine + Dihydrobiopterin + H2O (R01815, EC 1.14.16.2). Catalysed by tyrosine 3-monooxygenase: 124338116.
Step 2: 3,4-Dihydroxy-L-phenylalanine => Dopamine. 3,4-Dihydroxy-L-phenylalanine <=> Dopamine + CO2 (R02080, EC 4.1.1.28). Catalysed by aromatic-L-amino-acid/L-tryptophan decarboxylase: 124343227, 124320901, 124337572.
Step 3: Dopamine => L-Noradrenaline. Dopamine + 2 Ascorbate + Oxygen <=> L-Noradrenaline + 2 Monodehydroascorbate + H2O (R02535, EC 1.14.17.1). Catalysed by dopamine beta-monooxygenase: Tbh (124315187).
Step 4: L-Noradrenaline => L-Adrenaline. Reaction R02533. No gene is listed for this step.

[Further reactions]
* 3,4-Dihydroxyphenylacetaldehyde => 3,4-Dihydroxyphenylacetate. 3,4-Dihydroxyphenylacetaldehyde + NAD+ + H2O <=> 3,4-Dihydroxyphenylacetate + NADH + H+ (R03300, EC 1.2.1.5). Catalysed by aldehyde dehydrogenase (NAD(P)+): Aldh-III (124341936).
* 3,4-Dihydroxyphenylacetaldehyde => 3,4-Dihydroxyphenylacetate. 3,4-Dihydroxyphenylacetaldehyde + NADP+ + H2O <=> 3,4-Dihydroxyphenylacetate + NADPH + H+ (R03302, EC 1.2.1.5). Catalysed by aldehyde dehydrogenase (NAD(P)+): Aldh-III.
* L-Tyrosine => Tyramine. L-Tyrosine <=> Tyramine + CO2 (R00736, EC 4.1.1.28). Catalysed by aromatic-L-amino-acid/L-tryptophan decarboxylase: 124343227, 124320901, 124337572.
* Tyramine => 4-Hydroxyphenylacetaldehyde. Tyramine + H2O + Oxygen <=> 4-Hydroxyphenylacetaldehyde + Ammonia + Hydrogen peroxide (R02382, EC 1.4.3.4). Catalysed by monoamine oxidase: 124343962.
* 4-Hydroxyphenylacetaldehyde <=> 4-Hydroxyphenylacetate. 4-Hydroxyphenylacetaldehyde + NAD+ + H2O <=> 4-Hydroxyphenylacetate + NADH + H+ (R02695, EC 1.2.1.5). Catalysed by aldehyde dehydrogenase (NAD(P)+): Aldh-III.
* 3-Fumarylpyruvate => Pyruvate + Fumarate. 3-Fumarylpyruvate + H2O <=> Fumarate + Pyruvate (R01085, EC 3.7.1.5). Catalysed by acylpyruvate hydrolase: 124344224.
* 4-Hydroxyphenylacetaldehyde <=> 4-Hydroxyphenylacetate. 4-Hydroxyphenylacetaldehyde + NADP+ + H2O <=> 4-Hydroxyphenylacetate + NADPH + H+ (R02697, EC 1.2.1.5). Catalysed by aldehyde dehydrogenase (NAD(P)+): Aldh-III.
* 3-(4-Hydroxyphenyl)pyruvate <=> 2-Hydroxy-3-(4-hydroxyphenyl)propenoate (R03342, EC 5.3.2.1). Catalysed by phenylpyruvate tautomerase: 124350821.
* Dopamine => 3,4-Dihydroxyphenylacetaldehyde. Dopamine + H2O + Oxygen <=> 3,4-Dihydroxyphenylacetaldehyde + Ammonia + Hydrogen peroxide (R04300, EC 1.4.3.4). Catalysed by monoamine oxidase: 124343962.
* 3-Methoxytyramine => 3-Methoxy-4-hydroxyphenylacetaldehyde. 3-Methoxytyramine + H2O + Oxygen <=> 3-Methoxy-4-hydroxyphenylacetaldehyde + Hydrogen peroxide + Ammonia (R04890, EC 1.4.3.4). Catalysed by monoamine oxidase: 124343962.
* 3-Methoxy-4-hydroxyphenylacetaldehyde => Homovanillate. 3-Methoxy-4-hydroxyphenylacetaldehyde + NAD+ + H2O <=> Homovanillate + NADH + H+ (R04888, EC 1.2.1.5). Catalysed by aldehyde dehydrogenase (NAD(P)+): Aldh-III.
* 3-Methoxy-4-hydroxyphenylacetaldehyde => Homovanillate. 3-Methoxy-4-hydroxyphenylacetaldehyde + NADP+ + H2O <=> Homovanillate + NADPH + H+ (R04889, EC 1.2.1.5). Catalysed by aldehyde dehydrogenase (NAD(P)+): Aldh-III.
* L-Noradrenaline => 3,4-Dihydroxymandelaldehyde. L-Noradrenaline + H2O + Oxygen <=> 3,4-Dihydroxymandelaldehyde + Ammonia + Hydrogen peroxide (R02532, EC 1.4.3.4). Catalysed by monoamine oxidase: 124343962.
* 3,4-Dihydroxymandelaldehyde <=> 3,4-Dihydroxymandelate. 3,4-Dihydroxymandelaldehyde + NAD+ + H2O <=> 3,4-Dihydroxymandelate + NADH + H+ (R04882, EC 1.2.1.5). Catalysed by aldehyde dehydrogenase (NAD(P)+): Aldh-III.
* 3,4-Dihydroxymandelaldehyde <=> 3,4-Dihydroxymandelate. 3,4-Dihydroxymandelaldehyde + NADP+ + H2O <=> 3,4-Dihydroxymandelate + NADPH + H+ (R04883, EC 1.2.1.5). Catalysed by aldehyde dehydrogenase (NAD(P)+): Aldh-III.
* L-Normetanephrine => 3-Methoxy-4-hydroxyphenylglycolaldehyde. L-Normetanephrine + H2O + Oxygen <=> 3-Methoxy-4-hydroxyphenylglycolaldehyde + Ammonia + Hydrogen peroxide (R04893, EC 1.4.3.4). Catalysed by monoamine oxidase: 124343962.
* 3-Methoxy-4-hydroxyphenylglycolaldehyde => 3-Methoxy-4-hydroxymandelate. 3-Methoxy-4-hydroxyphenylglycolaldehyde + NAD+ + H2O <=> 3-Methoxy-4-hydroxymandelate + NADH + H+ (R04891, EC 1.2.1.5). Catalysed by aldehyde dehydrogenase (NAD(P)+): Aldh-III.
* 3-Methoxy-4-hydroxyphenylglycolaldehyde => 3-Methoxy-4-hydroxymandelate. 3-Methoxy-4-hydroxyphenylglycolaldehyde + NADP+ + H2O <=> 3-Methoxy-4-hydroxymandelate + NADPH + H+ (R04892, EC 1.2.1.5). Catalysed by aldehyde dehydrogenase (NAD(P)+): Aldh-III.
* L-Adrenaline => 3,4-Dihydroxymandelaldehyde. L-Adrenaline + H2O + Oxygen <=> 3,4-Dihydroxymandelaldehyde + Methylamine + Hydrogen peroxide (R02919, EC 1.4.3.4). Catalysed by monoamine oxidase: 124343962.
* L-Metanephrine => 3-Methoxy-4-hydroxyphenylglycolaldehyde. L-Metanephrine + H2O + Oxygen <=> 3-Methoxy-4-hydroxyphenylglycolaldehyde + Hydrogen peroxide + Methylamine (R04894, EC 1.4.3.4). Catalysed by monoamine oxidase: 124343962.
* 3,4-Dihydroxyphenylethyleneglycol <=> 3,4-Dihydroxymandelaldehyde. 3,4-Dihydroxyphenylethyleneglycol + NAD+ <=> 3,4-Dihydroxymandelaldehyde + NADH + H+ (R04880, EC 1.1.1.1). Catalysed by S-(hydroxymethyl)glutathione dehydrogenase / alcohol dehydrogenase: Fdh (124315855), 124349783.

[Other genes on the map]
* 124348806: tyrosine decarboxylase-like [K22329; EC 4.1.1.25]
* 124311096: tyrosine decarboxylase-like [K22329; EC 4.1.1.25]

[Modules complete in this genome]
* Tyrosine degradation, tyrosine => homogentisate (M00044)
